# RNA biosynthesis > RNA polymerase II-dependent transcription > transcription initiation > SNAP snRNA transcription factor complex > component SNAPC3/SRD2

Organism: Amborella trichopoda
Source: MapMan bin assignment (PLAZA 5.0)

Genes assigned to this bin (1):
- ATR0751G240

Identifier: 15.3.3.7.2
Parent bin: RNA biosynthesis > RNA polymerase II-dependent transcription > transcription initiation > SNAP snRNA transcription factor complex
